Organism: Solanum lycopersicum

Inferred computationally, by protein orthology, from the curated rice pathway; names of forms and residue numbers follow that pathway's proteins.

Steps (the source gives no order; links and order are inferred where one step's product is used by another):

1. Localization of GRF10
Inputs: Solyc08g079800.3 [cytosol]
Outputs: Solyc08g079800.3 [nucleoplasm]
Leads to: step 2

2. GRF10:GIF1 complex formation
Inputs: Homologues of GIF1 + Solyc08g079800.3
Outputs: GRF10:GIF1 complex
Location: nucleoplasm
Where:
  Homologues of GIF1 = any of LOC101251372, LOC101253549
  GRF10:GIF1 complex = complex of Homologues of GIF1, Solyc08g079800.3

3. Localization of GRF6
Inputs: Homologues of GRF6 [cytosol]
Outputs: Homologues of GRF6 [nucleoplasm]
Where:
  Homologues of GRF6 = any of LOC101252681, Solyc02g092070.3
Leads to: step 4

4. GRF6:GIF1 complex formation
Inputs: Homologues of GIF1 + Homologues of GRF6
Outputs: GRF6:GIF1 complex
Location: nucleoplasm
Where:
  GRF6:GIF1 complex = complex of Homologues of GIF1, Homologues of GRF6

5. Localization of GAMYB
Inputs: Homologues of GAMYB [cytosol]
Outputs: Homologues of GAMYB [nucleoplasm]
Where:
  Homologues of GAMYB = any of LOC100037512, LOC101262180, LOC100037511

6. Conversion of inactive cytokinin to active cytokinin
Inputs: H2O + 9-ribosyl-trans-zeatin 5'-phosphate [cytosol]
Outputs: trans-zeatin [cytosol] + D-ribose 5-phosphate [cytosol]
Catalysed by: LOG7 [cytosol], hydrolase activity, hydrolyzing N-glycosyl compounds (EC 3.2.2)
Where:
  D-ribose 5-phosphate = D-ribofuranose 5-phosphate(2-)

7. Localization of TIR1
Inputs: Homologues of TIR1 [cytosol]
Outputs: Homologues of TIR1 [nucleoplasm]
Where:
  Homologues of TIR1 = any of Solyc06g008780.2, LOC100316892

Participating genes (11): LOC100037511, LOC100037512, LOC100316892, LOC101251372, LOC101252681, LOC101253549, LOC101262180, LOG7, Solyc02g092070.3, Solyc06g008780.2, Solyc08g079800.3

Name of the pathway: Reproductive meristem phase change
Plant Reactome R-SLY-9608575; GO: vegetative to reproductive phase transition of meristem (GO:0010228)

Part of: Reproductive structure development